Lipoprotein biosynthesis (N-acyl transfer) in Streptomyces violaceusniger Tu 4113

Class: Protein modification. Proteins placed by automatic annotation (unreviewed entries).

Member: apolipoprotein N-acyltransferase (EC 2.3.1.269). Genes: lnt (Strvi_5566, G2P5Q5), lnt (Strvi_3157, G2PE21)
  N-terminal S-1,2-diacyl-sn-glyceryl-L-cysteinyl-[lipoprotein] + a glycerophospholipid = N-acyl-S-1,2-diacyl-sn-glyceryl-L-cysteinyl-[lipoprotein] + a 2-acyl-sn-glycero-3-phospholipid + H(+) [RHEA:48228]
